Mannose type O-glycan biosynthesis - Mycolicibacterium chitae
KEGG pathway mcht00515
Organism: Mycolicibacterium chitae (Prokaryotes > Bacteria > Actinomycetota > Mycolicibacterium)
Genes are placed on KEGG's reference pathway by orthology. The organism may not use every step.
Class: Metabolism > Glycan biosynthesis and metabolism

Reactions:
* Dolichyl phosphate D-mannose + [Protein]-L-serine => (Man)1 (Ser/Thr)1. Dolichyl phosphate D-mannose + [Protein]-L-serine <=> Dolichyl phosphate + G13027 (R07620, EC 2.4.1.109). Catalysed by dolichyl-phosphate-mannose-protein mannosyltransferase: MCHIJ_23940.
